Organism: Marinomonas fungiae. Proteins placed by automatic annotation (unreviewed entries).

Sub-pathway: ADP-L-glycero-beta-D-manno-heptose from D-glycero-beta-D-manno-heptose 7-phosphate
Step 3 of 4: D-glycero-beta-D-manno-heptose 1-phosphate adenylyltransferase (EC 2.7.7.70); D-glycero-beta-D-manno-heptose-7-phosphate kinase (EC 2.7.1.167). Genes: hldE (Ga0061065_102315, A0A0K6II07)
  D-glycero-beta-D-manno-heptose 1-phosphate + ATP + H(+) = ADP-D-glycero-beta-D-manno-heptose + diphosphate [RHEA:27465]
  D-glycero-beta-D-manno-heptose 7-phosphate + ATP = D-glycero-beta-D-manno-heptose 1,7-bisphosphate + ADP + H(+) [RHEA:27473]
Step 4 of 4: ADP-glyceromanno-heptose 6-epimerase (EC 5.1.3.20). Genes: hldD (Ga0061065_102313, A0A0K6IIP1)
  ADP-D-glycero-beta-D-manno-heptose = ADP-L-glycero-beta-D-manno-heptose [RHEA:17577]

Pathway: ADP-L-glycero-beta-D-manno-heptose biosynthesis (nucleotide-sugar biosynthesis) in Marinomonas fungiae.
